Oxidative phosphorylation - Vanderwaltozyma polyspora
KEGG pathway vpo00190
Organism: Vanderwaltozyma polyspora (Eukaryotes > Fungi > Ascomycetes > Saccharomycetes)
The steps and any description are KEGG's general ones. This genome's genes are matched to them by orthology.
Class: Metabolism > Energy metabolism

Reactions
  Succinate + Quinone => Fumarate + Hydroquinone. Quinone + Succinate <=> Hydroquinone + Fumarate (R02164, EC 1.3.5.1). Catalysed by succinate dehydrogenase (ubiquinone) flavoprotein subunit: Kpol_543p66; succinate dehydrogenase (ubiquinone) iron-sulfur subunit: Kpol_1070p4, Kpol_388p3; succinate dehydrogenase (ubiquinone) cytochrome b560 subunit: Kpol_1018p147; succinate dehydrogenase (ubiquinone) membrane anchor subunit: Kpol_1024p21.
  Ubiquinone + Succinate <=> Ubiquinol + Fumarate (R13223, EC 1.3.5.1). Catalysed by succinate dehydrogenase (ubiquinone) flavoprotein subunit: Kpol_543p66; succinate dehydrogenase (ubiquinone) iron-sulfur subunit: Kpol_1070p4, Kpol_388p3.

Other genes on the map
  Kpol_1052p31: hypothetical protein [K03955]
  Kpol_1058p54: hypothetical protein [K03885; EC 1.6.5.9]
  Kpol_541p17: hypothetical protein [K03885; EC 1.6.5.9]
  Kpol_1056p22: hypothetical protein [K00411; EC 7.1.1.8]
  cob (VapofMp04): cytochrome b [K00412]
  Kpol_489p18: hypothetical protein [K00413]
  Kpol_1013p73: hypothetical protein [K00414]
  Kpol_1050p115: hypothetical protein [K00415]
  Kpol_1063p16: hypothetical protein [K00416]
  Kpol_2000p108: hypothetical protein [K00417]
  Kpol_2002p72: hypothetical protein [K00418]
  Kpol_2002p92: hypothetical protein [K00419]
  Kpol_1018p43: hypothetical protein [K00420]
  Kpol_1064p24: hypothetical protein [K02257; EC 2.5.1.141]
  cox3 (VapofMp03): cytochrome oxidase subunit 3 [K02262]
  cox1 (VapofMp06): cytochrome oxidase subunit 1 [K02256; EC 7.1.1.9]
  cox2 (VapofMp05): cytochrome oxidase subunit 2 [K02261]
  Kpol_1039p27: hypothetical protein [K02263]
  Kpol_1051p18: hypothetical protein [K02264]
  Kpol_246p3: hypothetical protein [K02266]
  Kpol_1041p18: hypothetical protein [K02267]
  Kpol_1046p4: hypothetical protein [K02267]
  Kpol_1055p76: hypothetical protein [K02269]
  Kpol_480p23: hypothetical protein [K02269]
  Kpol_1055p77: hypothetical protein [K02272]
  Kpol_1059p27: hypothetical protein [K02258]
  Kpol_526p22: hypothetical protein [K02259; EC 1.17.99.9]
  Kpol_2002p103: hypothetical protein [K02260]
  Kpol_1059p19: hypothetical protein [K08738]
  Kpol_1018p115: hypothetical protein [K02132]
  Kpol_1045p9: hypothetical protein [K02132]
  Kpol_1008p8: hypothetical protein [K02133; EC 7.1.2.2]
  Kpol_1013p57: hypothetical protein [K02133; EC 7.1.2.2]
  Kpol_1036p8: hypothetical protein [K02136]
  Kpol_1053p1: hypothetical protein [K02134]
  Kpol_1045p82: hypothetical protein [K02135]
  Kpol_1004p74: hypothetical protein [K02137]
  Kpol_1023p46: hypothetical protein [K02137]
  atp6 (VapofMp08): ATP synthase, subunit 6 [K02126]
  Kpol_1024p38: hypothetical protein [K02127]
  atp9 (VapofMp02): ATP synthase, subunit 9 [K02128]
  Kpol_1057p5: hypothetical protein [K02138]
  Kpol_364p3: hypothetical protein [K01549]
  Kpol_440p1: hypothetical protein [K02139]
  Kpol_274p6: hypothetical protein [K02140]
  Kpol_1009p10: hypothetical protein [K02141]
  Kpol_1000p27: hypothetical protein [K02142]
  Kpol_1036p13: hypothetical protein [K02143]
  Kpol_495p9: hypothetical protein [K02143]
  atp8 (VapofMp07): ATP synthase, subunit 8 [K02125]
  Kpol_1020p3: hypothetical protein [K02145; EC 7.1.2.2]
  Kpol_538p15: hypothetical protein [K02147]
  Kpol_1019p12: hypothetical protein [K02148]
  Kpol_363p11: hypothetical protein [K02149]
  Kpol_1071p4: hypothetical protein [K02150]
  Kpol_1064p61: hypothetical protein [K02151]
  Kpol_1023p52: hypothetical protein [K02152]
  Kpol_1010p24: hypothetical protein [K02144]
  Kpol_1019p1: hypothetical protein [K02154]
  Kpol_1064p32: hypothetical protein [K02154]
  Kpol_1060p33: hypothetical protein [K02155]
  Kpol_1067p33: hypothetical protein [K02155]
  Kpol_170p3: hypothetical protein [K02155]
  Kpol_1032p97: hypothetical protein [K03661]
  Kpol_520p27: hypothetical protein [K02146]
  Kpol_1028p86: hypothetical protein [K02153]
  Kpol_1025p39: hypothetical protein [K01535; EC 7.1.2.1]
  Kpol_1036p48: hypothetical protein [K01507; EC 3.6.1.1]
  Kpol_1069p9: hypothetical protein [K01507; EC 3.6.1.1]

Compounds on the reference map, across all species
H2O; ATP; NAD+; NADH; Oxygen; ADP; Orthophosphate; Diphosphate; Succinate; FMN; H+; Fumarate; Ubiquinol; Ubiquinone; Cytochrome c; Triphosphate

Modules complete in this genome
  Succinate dehydrogenase (ubiquinone) (M00148)
  Cytochrome bc1 complex respiratory unit (M00151)
  Cytochrome bc1 complex (M00152)
  F-type ATPase, eukaryotes (M00158)
